Pathway: Butanoate metabolism - Alysiella filiformis
KEGG pathway aff00650
Organism: Alysiella filiformis (Prokaryotes > Bacteria > Betaproteobacteria > Alysiella)
Projected from a reference pathway through KEGG orthologs, so not all of it need apply to this organism.
Class: Metabolism > Carbohydrate metabolism

Reactions:
Succinate semialdehyde => Succinate. Succinate semialdehyde + NAD+ + H2O <=> Succinate + NADH + H+ (R00713, EC 1.2.1.16). Catalysed by succinate-semialdehyde dehydrogenase / glutarate-semialdehyde dehydrogenase: H3L97_06550.
Succinate semialdehyde => Succinate. Succinate semialdehyde + NADP+ + H2O <=> Succinate + NADPH + H+ (R00714, EC 1.2.1.16, 1.2.1.79). Catalysed by succinate-semialdehyde dehydrogenase / glutarate-semialdehyde dehydrogenase: H3L97_06550.
Propan-2-ol <=> Acetone. Propan-2-ol + NAD+ <=> Acetone + NADH + H+ (R10703, EC 1.1.1.-). Catalysed by alcohol dehydrogenase: H3L97_09350.
Succinate <=> Fumarate. Quinone + Succinate <=> Hydroquinone + Fumarate (R02164, EC 1.3.5.1). Catalysed by succinate dehydrogenase flavoprotein subunit: sdhA (H3L97_09510); succinate dehydrogenase iron-sulfur subunit: H3L97_09515; succinate dehydrogenase cytochrome b subunit: sdhC (H3L97_09500); succinate dehydrogenase membrane anchor subunit: sdhD (H3L97_09505).
Pyruvate => (S)-2-Acetolactate. (S)-2-Acetolactate + CO2 <=> 2 Pyruvate (R00226, EC 2.2.1.6). Catalysed by acetolactate synthase I/II/III large subunit: ilvB (H3L97_08900); acetolactate synthase I/III small subunit: ilvN (H3L97_08895).
Succinyl-CoA <=> Succinate. Succinyl-CoA + Acetate <=> Acetyl-CoA + Succinate (R10343, EC 2.8.3.18). Catalysed by succinyl-CoA:acetate CoA-transferase: H3L97_08585.
